L-leucine biosynthesis

Organism: Phyllostachys edulis
Source: MosobambooCyc enzyme list, placed on PMN pathways by enzyme name (computationally predicted pathway/genome database)

Steps:
1. acetyl-CoA + 3-methyl-2-oxobutanoate + H2O => (2S)-2-isopropylmalate + coenzyme A + H+ (EC 2.3.3.13; 2-ISOPROPYLMALATESYN-RXN)
   enzyme: 2-isopropylmalate synthase, encoded by PH02Gene32039, PH02Gene50072
2. (2S)-2-isopropylmalate <=> 2-isopropylmaleate + H2O (EC 4.2.1.33; 3-ISOPROPYLMALISOM-RXN)
   enzyme: (2S)-2-isopropylmalate hydro-lyase (2-isopropylmaleate-forming), encoded by PH02Gene34752, PH02Gene14599, PH02Gene40380, PH02Gene10229, PH02Gene38801, PH02Gene41570
3. 2-isopropylmaleate + H2O <=> (2R,3S)-3-isopropylmalate (EC 4.2.1.33; RXN-8991)
   enzyme: 3-isopropylmalate dehydratase, encoded by PH02Gene34752, PH02Gene14599, PH02Gene40380, PH02Gene10229, PH02Gene38801, PH02Gene41570
4. (2R,3S)-3-isopropylmalate + NAD+ => (2S)-2-isopropyl-3-oxosuccinate + NADH + H+ (EC 1.1.1.85; 3-ISOPROPYLMALDEHYDROG-RXN)
   enzyme: 3-isopropylmalate dehydrogenase, encoded by PH02Gene28236, PH02Gene23652, PH02Gene00260, PH02Gene08798, PH02Gene48227
5. H+ + (2S)-2-isopropyl-3-oxosuccinate => 4-methyl-2-oxopentanoate + CO2 (RXN-7800; spontaneous)
6. L-glutamate + 4-methyl-2-oxopentanoate <=> L-leucine + 2-oxoglutarate (EC 2.6.1.6, 2.6.1.42; BRANCHED-CHAINAMINOTRANSFERLEU-RXN)
   enzyme: leucine transaminase, encoded by PH02Gene19153, PH02Gene40620, PH02Gene13655, PH02Gene18863, PH02Gene18938, PH02Gene01621, PH02Gene02962, PH02Gene26720, PH02Gene34844, PH02Gene34847

Genes (23): PH02Gene32039, PH02Gene50072, PH02Gene34752, PH02Gene14599, PH02Gene40380, PH02Gene10229, PH02Gene38801, PH02Gene41570, PH02Gene28236, PH02Gene23652, PH02Gene00260, PH02Gene08798, PH02Gene48227, PH02Gene19153, PH02Gene40620, PH02Gene13655, PH02Gene18863, PH02Gene18938, PH02Gene01621, PH02Gene02962, PH02Gene26720, PH02Gene34844, PH02Gene34847

Identifier: LEUSYN-PWY
Pathway class: L-leucine Biosynthesis
Part of: superpathway of branched chain amino acid biosynthesis
Linked pathways: 3-methyl-2-oxobutanoate -> L-valine biosynthesis
Evidence in the reference record: experimental

Summary (from the reference record of this pathway):
All three branched-chain amino acids, leucine, isoleucine and valine, are essential amino acids, which human and animals must obtain from their diet. The biosynthesis pathways in plants are largely inferred from microbial pathways. Valine and leucine are both derived from pyruvate. Their biosynthesis shares the same initial steps. On the other hand, isoleucine is derived from threonine. However, the isoleucine biosynthesis pathway is almost parallel to valine biosynthesis, except for its first step which involves a threonine deaminase. These two pathways share four common enzymes, each enzyme has dual substrate specificity. Many steps in the branched-chain amino acid biosynthesis pathways are commercially significant targets for herbicides. They include threonine deaminase, acetolactate synthase, and ketol-acid reductoisomerase. This pathway occurs in plastids.
